Organism: Solanum lycopersicum
Source: MapMan bin assignment (MapMan store resource 539)

Genes assigned to this bin (1):
- LOC101249020 (probable acyl-activating enzyme 16, chloroplastic)

MapMan bin: Lipid metabolism > fatty acid metabolism > plastidial fatty acid synthase (ptFAS) system > elongation of exogenous fatty acid chains > medium-chain acyl-ACP synthetase
Identifier: 5.1.4.6.1
Parent bin: Lipid metabolism > fatty acid metabolism > plastidial fatty acid synthase (ptFAS) system > elongation of exogenous fatty acid chains
